Glycerophospholipid metabolism in Pseudomonas japonica

Class: Membrane lipid metabolism. Proteins placed by automatic annotation (unreviewed entries).

Member: glycerol-3-phosphate dehydrogenase [NAD(P)(+)] (EC 1.1.1.94); glycerol-3-phosphate dehydrogenase (NAD(+)) (EC 1.1.1.8). Genes: gpsA (SAMN05444352_113137, A0A239GS86)
  sn-glycerol 3-phosphate + NAD(+) = dihydroxyacetone phosphate + NADH + H(+) [RHEA:11092]
  sn-glycerol 3-phosphate + NADP(+) = dihydroxyacetone phosphate + NADPH + H(+) [RHEA:11096]
